Prephenate biosynthesis in Halopseudomonas xinjiangensis

Class: Metabolic intermediate biosynthesis. Proteins placed by automatic annotation (unreviewed entries).

Sub-pathway: prephenate from chorismate
Step 1 of 1: chorismate mutase (EC 5.4.99.5); prephenate dehydratase (EC 4.2.1.51). Genes: SAMN05216421_1847 (A0A1H1TND3)
  chorismate = prephenate [RHEA:13897]
  prephenate + H(+) = 3-phenylpyruvate + CO2 + H2O [RHEA:21648]
